Organism: Paraburkholderia bryophila. Proteins placed by automatic annotation (unreviewed entries).

Member: glycine hydroxymethyltransferase (EC 2.1.2.1). Genes: glyA (GGD40_001929, A0A7Y9WK79), glyA (GGD40_004635, A0A7Y9WQ39), glyA (GGD40_007274, A0A7Y9WWE8)
  (6R)-5,10-methylene-5,6,7,8-tetrahydrofolate + glycine + H2O = (6S)-5,6,7,8-tetrahydrofolate + L-serine [RHEA:15481]
Member: methylenetetrahydrofolate reductase (NADH) (EC 1.5.1.54); methylenetetrahydrofolate reductase [NAD(P)H] (EC 1.5.1.20). Genes: GGD40_002720 (A0A7Z0B6A8)
  (6S)-5-methyl-5,6,7,8-tetrahydrofolate + NAD(+) = (6R)-5,10-methylene-5,6,7,8-tetrahydrofolate + NADH + H(+) [RHEA:19821]
Member: methylenetetrahydrofolate dehydrogenase (NADP(+)) (EC 1.5.1.5); methenyltetrahydrofolate cyclohydrolase (EC 3.5.4.9). Genes: folD (GGD40_001062, A0A7Y9WJS6)
  (6R)-5,10-methylene-5,6,7,8-tetrahydrofolate + NADP(+) = (6R)-5,10-methenyltetrahydrofolate + NADPH [RHEA:22812]
  (6R)-5,10-methenyltetrahydrofolate + H2O = (6R)-10-formyltetrahydrofolate + H(+) [RHEA:23700]
Member: methenyltetrahydrofolate cyclohydrolase (EC 3.5.4.9); methylenetetrahydrofolate dehydrogenase (NADP(+)) (EC 1.5.1.5). Genes: folD (GGD40_004054, A0A7Z0B9A6)
  (6R)-5,10-methenyltetrahydrofolate + H2O = (6R)-10-formyltetrahydrofolate + H(+) [RHEA:23700]
  (6R)-5,10-methylene-5,6,7,8-tetrahydrofolate + NADP(+) = (6R)-5,10-methenyltetrahydrofolate + NADPH [RHEA:22812]

Pathway: tetrahydrofolate interconversion (one-carbon metabolism) in Paraburkholderia bryophila.
